N-Glycan biosynthesis - Kazachstania africana
KEGG pathway kaf00510
Organism: Kazachstania africana (Eukaryotes > Fungi > Ascomycetes > Saccharomycetes)
The steps and any description are KEGG's general ones. This genome's genes are matched to them by orthology.
Class: Metabolism > Glycan biosynthesis and metabolism

N-glycans or asparagine-linked glycans are major constituents of glycoproteins in eukaryotes. N-glycans are covalently attached to asparagine with the consensus sequence of Asn-X-Ser/Thr by an N-glycosidic bond, GlcNAc b1- Asn. Biosynthesis of N-glycans begins on the cytoplasmic face of the ER membrane with the transferase reaction of UDP-GlcNAc and the lipid-like precursor P-Dol (dolichol phosphate) to generate GlcNAc a1- PP-Dol. After sequential addition of monosaccharides by ALG glycosyltransferases, the N-glycan precursor is attached by the OST (oligosaccharyltransferase) complex to the polypeptide chain that is being synthesized and translocated through the ER membrane. The protein-bound N-glycan precursor is subsequently trimmed, extended, and modified in the ER and Golgi by a complex series of reactions catalyzed by membrane-bound glycosidases and glycosyltransferases. N-glycans thus synthesized are classified into three types: high-mannose type, complex type, and hybrid type. Defects in N-glycan biosynthesis lead to a variety of human diseases known as congenital disorders of glycosylation.

N-glycan precursor biosynthesis (module M00055, complete in this genome)
(1) Dolichyl phosphate => N-Acetyl-D-glucosaminyldiphosphodolichol. UDP-N-acetyl-alpha-D-glucosamine + Dolichyl phosphate <=> UMP + N-Acetyl-D-glucosaminyldiphosphodolichol (R05969, EC 2.7.8.15). Catalysed by UDP-N-acetylglucosamine--dolichyl-phosphate N-acetylglucosaminephosphotransferase: KAFR0G03560 (KAFR_0G03560).
(2) N-Acetyl-D-glucosaminyldiphosphodolichol => N,N'-Chitobiosyldiphosphodolichol. UDP-N-acetyl-D-glucosamine + N-Acetyl-D-glucosaminyldiphosphodolichol <=> UDP + N,N'-Chitobiosyldiphosphodolichol (R05970, EC 2.4.1.141). Catalysed by beta-1,4-N-acetylglucosaminyltransferase: KAFR0F03110 (KAFR_0F03110); beta-1,4-N-acetylglucosaminyltransferase: KAFR0H01320 (KAFR_0H01320).
(3) N,N'-Chitobiosyldiphosphodolichol => (GlcNAc)2 (Man)1 (PP-Dol)1. GDP-D-mannose + N,N'-Chitobiosyldiphosphodolichol <=> GDP + G00003 (R05972, EC 2.4.1.142). Catalysed by beta-1,4-mannosyltransferase: KAFR0D02690 (KAFR_0D02690).
(4) (GlcNAc)2 (Man)1 (PP-Dol)1 => (GlcNAc)2 (Man)2 (PP-Dol)1. GDP-D-mannose + G00003 <=> GDP + G00004 (R05973, EC 2.4.1.132). Catalysed by alpha-1,3/alpha-1,6-mannosyltransferase: KAFR0K02320 (KAFR_0K02320).
(5) (GlcNAc)2 (Man)2 (PP-Dol)1 => (GlcNAc)2 (Man)3 (PP-Dol)1. GDP-D-mannose + G00004 <=> GDP + G00005 (R06238, EC 2.4.1.257). Catalysed by alpha-1,3/alpha-1,6-mannosyltransferase: KAFR0K02320.
(6) (GlcNAc)2 (Man)3 (PP-Dol)1 => (GlcNAc)2 (Man)4 (PP-Dol)1. G00005 + GDP-D-mannose <=> G10526 + GDP (R06127, EC 2.4.1.131). Catalysed by alpha-1,2-mannosyltransferase: KAFR0H03470 (KAFR_0H03470).
(7) (GlcNAc)2 (Man)4 (PP-Dol)1 => (GlcNAc)2 (Man)5 (PP-Dol)1. G10526 + GDP-D-mannose <=> G00006 + GDP (R06128, EC 2.4.1.131). Catalysed by alpha-1,2-mannosyltransferase: KAFR0H03470.
(8) (GlcNAc)2 (Man)5 (PP-Dol)1 => (GlcNAc)2 (Man)6 (PP-Dol)1. Dolichyl phosphate D-mannose + G00006 <=> Dolichyl phosphate + G10595 (R06258, EC 2.4.1.258). Catalysed by alpha-1,3-mannosyltransferase: KAFR0L01850 (KAFR_0L01850).
(9) (GlcNAc)2 (Man)6 (PP-Dol)1 => (GlcNAc)2 (Man)7 (PP-Dol)1. Dolichyl phosphate D-mannose + G10595 <=> Dolichyl phosphate + G10596 (R06259, EC 2.4.1.259). Catalysed by alpha-1,2-mannosyltransferase: KAFR0A07890 (KAFR_0A07890).
(10) (GlcNAc)2 (Man)7 (PP-Dol)1 => (GlcNAc)2 (Man)8 (PP-Dol)1. Dolichyl phosphate D-mannose + G10596 <=> Dolichyl phosphate + G10597 (R06260, EC 2.4.1.260). Catalysed by alpha-1,6-mannosyltransferase: KAFR0C04580 (KAFR_0C04580).
(11) (GlcNAc)2 (Man)8 (PP-Dol)1 => (GlcNAc)2 (Man)9 (PP-Dol)1. Dolichyl phosphate D-mannose + G10597 <=> Dolichyl phosphate + G00007 (R06261, EC 2.4.1.261). Catalysed by alpha-1,2-mannosyltransferase: KAFR0A07890.
(12) From the substrate of step 1: Dolichyl phosphate => Dolichyl beta-D-glucosyl phosphate. UDP-glucose + Dolichyl phosphate <=> UDP + Dolichyl beta-D-glucosyl phosphate (R01005, EC 2.4.1.117). Catalysed by dolichyl-phosphate beta-glucosyltransferase: KAFR0F01230 (KAFR_0F01230).
(13) Dolichyl beta-D-glucosyl phosphate + (GlcNAc)2 (Man)9 (PP-Dol)1 => (Glc)1 (GlcNAc)2 (Man)9 (PP-Dol)1. Dolichyl D-glucosyl phosphate + G00007 <=> Dolichyl phosphate + G10598 (R06262, EC 2.4.1.267). Catalysed by alpha-1,3-glucosyltransferase: KAFR0A05070 (KAFR_0A05070).
(14) (Glc)1 (GlcNAc)2 (Man)9 (PP-Dol)1 => (Glc)2 (GlcNAc)2 (Man)9 (PP-Dol)1. Dolichyl D-glucosyl phosphate + G10598 <=> Dolichyl phosphate + G10599 (R06263, EC 2.4.1.265). Catalysed by alpha-1,3-glucosyltransferase: KAFR0D02440 (KAFR_0D02440).
(15) (Glc)2 (GlcNAc)2 (Man)9 (PP-Dol)1 => (Glc)3 (GlcNAc)2 (Man)9 (PP-Dol)1. Dolichyl D-glucosyl phosphate + G10599 <=> Dolichyl phosphate + G00008 (R06264, EC 2.4.1.256). Catalysed by alpha-1,2-glucosyltransferase: KAFR0B04220 (KAFR_0B04220).

N-glycan precursor trimming (module M00073, complete in this genome)
(1) (Glc)3 (GlcNAc)2 (Man)9 (Asn)1 => (Glc)2 (GlcNAc)2 (Man)9 (Asn)1. H2O + G00009 <=> beta-D-Glucose + G00171 (R05979, EC 3.2.1.106). Catalysed by mannosyl-oligosaccharide glucosidase: KAFR0F03510 (KAFR_0F03510).
(2) (Glc)2 (GlcNAc)2 (Man)9 (Asn)1 => (Glc)1 (GlcNAc)2 (Man)9 (Asn)1. H2O + G00171 <=> D-Glucose + G00010 (R05980, EC 3.2.1.207). Catalysed by mannosyl-oligosaccharide alpha-1,3-glucosidase: KAFR0G02180 (KAFR_0G02180).
(3) (Glc)1 (GlcNAc)2 (Man)9 (Asn)1 => (GlcNAc)2 (Man)9 (Asn)1. H2O + G00010 <=> D-Glucose + G00011 (R05981, EC 3.2.1.207). Catalysed by mannosyl-oligosaccharide alpha-1,3-glucosidase: KAFR0G02180.
(4) (GlcNAc)2 (Man)9 (Asn)1 => (GlcNAc)2 (Man)8 (Asn)1. H2O + G00011 <=> D-Mannose + G10694 (R06722, EC 3.2.1.209). Catalysed by endoplasmic reticulum Man9GlcNAc2 1,2-alpha-mannosidase: KAFR0E04290 (KAFR_0E04290).
(5) (GlcNAc)2 (Man)8 (Asn)1 => (GlcNAc)2 (Man)5 (Asn)1. G10694 + 3 H2O <=> G00012 + 3 D-Mannose (R12479, EC 3.2.1.113). Catalysed by mannosyl-oligosaccharide alpha-1,2-mannosidase: KAFR0D01000 (KAFR_0D01000).

Further reactions
- (Glc)3 (GlcNAc)2 (Man)9 (PP-Dol)1 + Protein asparagine => Dolichyl diphosphate + (Glc)3 (GlcNAc)2 (Man)9 (Asn)1. Protein asparagine + G00008 <=> Dolichyl diphosphate + G00009 (R05976, EC 2.4.99.18). Catalysed by dolichyl-diphosphooligosaccharide---protein glycosyltransferase subunit 4: KAFR0A07800 (KAFR_0A07800), KAFR0F00220 (KAFR_0F00220); dolichyl-diphosphooligosaccharide---protein glycosyltransferase: KAFR0F03180 (KAFR_0F03180); dolichyl-diphosphooligosaccharide---protein glycosyltransferase subunit 1 (ribophorin I): KAFR0C06370 (KAFR_0C06370); dolichyl-diphosphooligosaccharide---protein glycosyltransferase subunit 2 (ribophorin II): KAFR0B05000 (KAFR_0B05000); dolichyl-diphosphooligosaccharide---protein glycosyltransferase subunit DAD1/OST2: KAFR0D02030 (KAFR_0D02030); dolichyl-diphosphooligosaccharide---protein glycosyltransferase subunit 3/6: KAFR0C05520 (KAFR_0C05520), KAFR0J01820 (KAFR_0J01820); dolichyl-diphosphooligosaccharide---protein glycosyltransferase subunit DDOST/WBP1: KAFR0L00650 (KAFR_0L00650); dolichyl-diphosphooligosaccharide---protein glycosyltransferase subunit 5: KAFR0J02750 (KAFR_0J02750).
- Dolichol => Dolichyl phosphate. CTP + Dolichol <=> CDP + Dolichyl phosphate (R01018, EC 2.7.1.108). Catalysed by dolichol kinase: KAFR0A02090 (KAFR_0A02090).
- GDP-mannose + Dolichyl phosphate => Dolichyl phosphate D-mannose. GDP-mannose + Dolichyl phosphate <=> GDP + Dolichyl phosphate D-mannose (R01009, EC 2.4.1.83). Catalysed by dolichol-phosphate mannosyltransferase: KAFR0B00310 (KAFR_0B00310).
- Dolichyl diphosphate => Dolichyl phosphate. Dolichyl diphosphate + H2O <=> Dolichyl phosphate + Orthophosphate (R01004, EC 3.6.1.43). Catalysed by dolichyldiphosphatase: KAFR0F03860 (KAFR_0F03860).
- Polyprenol => Dolichol. Dolichol + NADP+ <=> Polyprenol + NADPH + H+ (R12299, EC 1.3.1.94). Catalysed by 3-oxo-5-alpha-steroid 4-dehydrogenase 3 / polyprenol reductase: KAFR0I01850 (KAFR_0I01850).
- ditrans,polycis-Polyprenal => Dolichal. Dolichal + NADP+ <=> ditrans,polycis-Polyprenal + NADPH + H+ (R13444, EC 1.3.1.94). Catalysed by 3-oxo-5-alpha-steroid 4-dehydrogenase 3 / polyprenol reductase: KAFR0I01850.

Interactions and regulation (reference wiring, genes placed by orthology)
- KAFR0E04290 is linked to KAFR0D01000 (relation type not given).

Modules complete in this genome
- N-glycan precursor biosynthesis (M00055)
- N-glycosylation by oligosaccharyltransferase (M00072)
- N-glycan precursor trimming (M00073)
- N-glycan biosynthesis, high-mannose type (M00074)
